Organism: Solanum lycopersicum
Source: MapMan bin assignment (MapMan store resource 539)

Genes assigned to this bin (2):
- Solyc02g070870
- LOC101266091 (mitochondrial ATP-independent inner membrane protease subunit 1a)

MapMan bin: Protein modification > targeting peptide maturation > mitochondrion > IMP inner mitochondrial membrane signal peptidase heterodimer > component IMP1
Identifier: 18.11.2.1.1
Parent bin: Protein modification > targeting peptide maturation > mitochondrion > IMP inner mitochondrial membrane signal peptidase heterodimer
